Organism: Enterocloster lavalensis. Proteins placed by automatic annotation (unreviewed entries).

Sub-pathway: 1-deoxy-D-xylulose 5-phosphate from D-glyceraldehyde 3-phosphate and pyruvate
Step 1 of 1: 1-deoxy-D-xylulose-5-phosphate synthase (EC 2.2.1.7). Genes: dxs (SAMN05216313_10698, A0A1I0EF44)
  D-glyceraldehyde 3-phosphate + pyruvate + H(+) = 1-deoxy-D-xylulose 5-phosphate + CO2 [RHEA:12605]

Pathway: 1-deoxy-D-xylulose 5-phosphate biosynthesis (metabolic intermediate biosynthesis) in Enterocloster lavalensis.
